Organism: Hansschlegelia beijingensis. Proteins placed by automatic annotation (unreviewed entries).

Member: L-erythrulose-1-phosphate isomerase (EC 5.3.1.33). Genes: tpiA (GGR24_000950, A0A7W6GEX5)
  L-erythrulose 1-phosphate = D-erythrulose 4-phosphate [RHEA:49588]

Pathway: erythritol degradation (carbohydrate metabolism) in Hansschlegelia beijingensis.
